A KEGG organism pathway
Organism: Chlamydia avium (Prokaryotes > Bacteria > Chlamydiota > Chlamydia)
The steps and any description are KEGG's general ones. This genome's genes are matched to them by orthology.

Reaction sequence 1
Step 1: Pyruvate + Thiamin diphosphate => 2-(alpha-Hydroxyethyl)thiamine diphosphate. Pyruvate + Thiamin diphosphate <=> 2-(alpha-Hydroxyethyl)thiamine diphosphate + CO2 (R00014, EC 1.2.4.1). Catalysed by pyruvate dehydrogenase E1 component subunit alpha: pdhA (M832_02900); pyruvate dehydrogenase E1 component subunit beta: pdhB (M832_02890).
Step 2: 2-(alpha-Hydroxyethyl)thiamine diphosphate + Enzyme N6-(lipoyl)lysine <=> [Dihydrolipoyllysine-residue acetyltransferase] S-acetyldihydrolipoyllysine + Thiamin diphosphate (R03270, EC 1.2.4.1). Catalysed by pyruvate dehydrogenase E1 component subunit alpha: pdhA; pyruvate dehydrogenase E1 component subunit beta: pdhB.
Step 3: [Dihydrolipoyllysine-residue acetyltransferase] S-acetyldihydrolipoyllysine <=> Acetyl-CoA + Enzyme N6-(dihydrolipoyl)lysine. Acetyl-CoA + Enzyme N6-(dihydrolipoyl)lysine <=> CoA + [Dihydrolipoyllysine-residue acetyltransferase] S-acetyldihydrolipoyllysine (R02569, EC 2.3.1.12). Catalysed by pyruvate dehydrogenase E2 component (dihydrolipoyllysine-residue acetyltransferase): pdhC (M832_02880).
Alternative to steps 1-3: Pyruvate => Acetyl-CoA. Pyruvate + CoA + NAD+ <=> Acetyl-CoA + CO2 + NADH + H+ (R00209, EC 1.2.1.104). Catalysed by pyruvate dehydrogenase E1 component subunit alpha: pdhA; pyruvate dehydrogenase E1 component subunit beta: pdhB; dihydrolipoyl dehydrogenase: lpdA (M832_07150); pyruvate dehydrogenase E2 component (dihydrolipoyllysine-residue acetyltransferase): pdhC.
Step 4: Enzyme N6-(dihydrolipoyl)lysine <=> Enzyme N6-(lipoyl)lysine. Enzyme N6-(dihydrolipoyl)lysine + NAD+ <=> Enzyme N6-(lipoyl)lysine + NADH + H+ (R07618, EC 1.8.1.4). Catalysed by dihydrolipoyl dehydrogenase: lpdA.

Further reactions
Oxaloacetate <=> (S)-Malate. (S)-Malate + NAD+ <=> Oxaloacetate + NADH + H+ (R00342, EC 1.1.1.37). Catalysed by malate dehydrogenase: mdh (M832_05030).
Phosphoenolpyruvate => Pyruvate. ATP + Pyruvate <=> ADP + Phosphoenolpyruvate (R00200, EC 2.7.1.40). Catalysed by pyruvate kinase: pyk (M832_04480).
Acetyl-CoA => Malonyl-CoA. ATP + Acetyl-CoA + HCO3- <=> ADP + Orthophosphate + Malonyl-CoA (R00742, EC 6.4.1.2). Catalysed by acetyl-CoA carboxylase, biotin carboxylase subunit: accC (M832_03650); acetyl-CoA carboxylase carboxyl transferase subunit alpha: accA (M832_01880); acetyl-CoA carboxylase carboxyl transferase subunit beta: accD (M832_01560); acetyl-CoA carboxylase biotin carboxyl carrier protein: accB (M832_03640).
Phosphoenolpyruvate => Pyruvate. Nucleoside triphosphate + Pyruvate <=> NDP + Phosphoenolpyruvate (R02320, EC 2.7.1.40). Catalysed by pyruvate kinase: pyk.
Oxaloacetate <=> Phosphoenolpyruvate. GTP + Oxaloacetate <=> GDP + Phosphoenolpyruvate + CO2 (R00431, EC 4.1.1.32). Catalysed by phosphoenolpyruvate carboxykinase (GTP): pckG (M832_06960).
Oxaloacetate <=> Phosphoenolpyruvate. ITP + Oxaloacetate <=> IDP + Phosphoenolpyruvate + CO2 (R00726, EC 4.1.1.32). Catalysed by phosphoenolpyruvate carboxykinase (GTP): pckG.
(S)-Malate <=> Fumarate. (S)-Malate <=> Fumarate + H2O (R01082, EC 4.2.1.2). Catalysed by fumarate hydratase, class II: fumC (M832_05180).

The pathway described above: Pyruvate metabolism - Chlamydia avium
KEGG pathway cav00620
Class: Metabolism > Carbohydrate metabolism

Modules complete in this genome
Pyruvate oxidation, pyruvate => acetyl-CoA (M00307)
